# Xylene degradation - Baekduia sp. Peel2402
KEGG pathway baek00622
Organism: Baekduia sp. Peel2402
Derived from the reference map by orthology, which does not show that the pathway is active here.
Only part of this genome's gene assignments is listed here.
Class: Metabolism > Xenobiotics biodegradation and metabolism

Reactions:
  4-Methylcatechol => 2-Hydroxy-5-methyl-cis,cis-muconic semialdehyde. 4-Methylcatechol + Oxygen <=> 2-Hydroxy-5-methyl-cis,cis-muconic semialdehyde (R05295, EC 1.13.11.2). Catalysed by catechol 2,3-dioxygenase: ACT01A_08685.
  2,3-Dihydroxytoluene => 2-Hydroxy-6-keto-2,4-heptadienoate. 2,3-Dihydroxytoluene + Oxygen <=> 2-Hydroxy-6-keto-2,4-heptadienoate (R04089, EC 1.13.11.2). Catalysed by catechol 2,3-dioxygenase: ACT01A_08685.
